Organism: Pandoraea anapnoica. Proteins placed by automatic annotation (unreviewed entries).

Member: anhydro-N-acetylmuramic acid kinase (EC 2.7.1.170). Genes: anmK (PAN31117_03995, A0A5E5AEJ2)
  1,6-anhydro-N-acetyl-beta-muramate + ATP + H2O = N-acetyl-D-muramate 6-phosphate + ADP + H(+) [RHEA:24952]

Pathway: 1,6-anhydro-N-acetylmuramate degradation (amino-sugar metabolism) in Pandoraea anapnoica.
